Taurine and hypotaurine metabolism - Dietzia sp. JS16-p6b
KEGG pathway diz00430
Organism: Dietzia sp. JS16-p6b (Prokaryotes > Bacteria > Actinomycetota > Dietzia)
Genes are placed on KEGG's reference pathway by orthology. The organism may not use every step.
Class: Metabolism > Metabolism of other amino acids

## Reactions
  Acetyl-CoA <=> Acetyl phosphate. Acetyl-CoA + Orthophosphate <=> CoA + Acetyl phosphate (R00230, EC 2.3.1.8). Catalysed by phosphate acetyltransferase: CT688_14115.
  L-Cysteate => Taurine. L-Cysteate <=> Taurine + CO2 (R01682, EC 4.1.1.15). Catalysed by glutamate decarboxylase: CT688_05655.
  2-Oxoglutarate + Taurine => L-Glutamate + Sulfoacetaldehyde. Taurine + 2-Oxoglutarate <=> Sulfoacetaldehyde + L-Glutamate (R01684, EC 2.6.1.55). Catalysed by taurine---2-oxoglutarate transaminase: CT688_01965.
  3-Sulfino-L-alanine => Hypotaurine. 3-Sulfino-L-alanine <=> Hypotaurine + CO2 (R02466, EC 4.1.1.15). Catalysed by glutamate decarboxylase: CT688_05655.
